Protoporphyrin-IX biosynthesis in Streptococcus merionis

Class: Porphyrin-containing compound metabolism. Proteins placed by automatic annotation (unreviewed entries).

Sub-pathway: 5-aminolevulinate from L-glutamyl-tRNA(Glu)
Step 1 of 2: glutamyl-tRNA reductase (EC 1.2.1.70). Genes: hemA (SAMEA4412692_00373, A0A239SMY2)
  (S)-4-amino-5-oxopentanoate + tRNA(Glu) + NADP(+) = L-glutamyl-tRNA(Glu) + NADPH + H(+) [RHEA:12344]
Step 2 of 2: glutamate-1-semialdehyde 2,1-aminomutase (EC 5.4.3.8). Genes: hemL1 (SAMEA4412692_00377, A0A239SPK0)
  (S)-4-amino-5-oxopentanoate = 5-aminolevulinate [RHEA:14265]

Sub-pathway: coproporphyrinogen-III from 5-aminolevulinate
Step 1 of 4: porphobilinogen synthase (EC 4.2.1.24). Genes: hemB (SAMEA4412692_00376, A0A239SN22)
  2 5-aminolevulinate = porphobilinogen + 2 H2O + H(+) [RHEA:24064]
Step 3 of 4: uroporphyrinogen-III synthase (EC 4.2.1.75). Genes: hemD (SAMEA4412692_00375, A0A239SPX6)
  hydroxymethylbilane = uroporphyrinogen III + H2O [RHEA:18965]
